AMP biosynthesis via salvage pathway in Flagellimonas maritima

Class: Purine metabolism. Proteins placed by automatic annotation (unreviewed entries).

Sub-pathway: AMP from ADP
Step 1 of 1: adenylate kinase (EC 2.7.4.3). Genes: adk (HME9304_00837, A0A2Z4LPV7)
  AMP + ATP = 2 ADP [RHEA:12973]

Sub-pathway: AMP from adenine
Step 1 of 1: adenine phosphoribosyltransferase (EC 2.4.2.7). Genes: aprT (HME9304_00491, A0A2Z4LP12)
  AMP + diphosphate = 5-phospho-alpha-D-ribose 1-diphosphate + adenine [RHEA:16609]
